# Streptomycin biosynthesis - Rummeliibacillus stabekisii
KEGG pathway rst00521
Organism: Rummeliibacillus stabekisii (Prokaryotes > Bacteria > Bacilli > Rummeliibacillus)
Genes are placed on KEGG's reference pathway by orthology. The organism may not use every step.
Only part of this genome's gene assignments is listed here.
Class: Metabolism > Biosynthesis of other secondary metabolites

[Reactions]
  1D-myo-Inositol 3-phosphate => myo-Inositol. 1D-myo-Inositol 3-phosphate + H2O <=> myo-Inositol + Orthophosphate (R01187, EC 3.1.3.25). Catalysed by myo-inositol-1(or 4)-monophosphatase: ATY39_01980.
